A KEGG organism pathway
Organism: Pseudomonas veronii (Prokaryotes > Bacteria > other Gammaproteobacteria > Pseudomonas)
Derived from the reference map by orthology, which does not show that the pathway is active here.

Genes:
  PverR02_08525: 30S ribosomal protein S1 [K02945]
  PverR02_06580: 30S ribosomal protein S2 [K02967]
  PverR02_28310: 30S ribosomal protein S3 [K02982]
  PverR02_28220: 30S ribosomal protein S4 [K02986]
  PverR02_28255: 30S ribosomal protein S5 [K02988]
  PverR02_02695: 30S ribosomal protein S6 [K02990]
  PverR02_28360: 30S ribosomal protein S7 [K02992]
  PverR02_28270: 30S ribosomal protein S8 [K02994]
  PverR02_04525: 30S ribosomal protein S9 [K02996]
  PverR02_28345: 30S ribosomal protein S10 [K02946]
  PverR02_28225: 30S ribosomal protein S11 [K02948]
  PverR02_28365: 30S ribosomal protein S12 [K02950]
  PverR02_28230: 30S ribosomal protein S13 [K02952]
  PverR02_28275: 30S ribosomal protein S14 [K02954]
  PverR02_26755: 30S ribosomal protein S15 [K02956]
  PverR02_25405: 30S ribosomal protein S16 [K02959]
  PverR02_28295: 30S ribosomal protein S17 [K02961]
  PverR02_02700: 30S ribosomal protein S18 [K02963]
  PverR02_28320: 30S ribosomal protein S19 [K02965]
  PverR02_04085: 30S ribosomal protein S20 [K02968]
  PverR02_28705: 30S ribosomal protein S21 [K02970]
  PverR02_28390: 50S ribosomal protein L1 [K02863]
  PverR02_28325: 50S ribosomal protein L2 [K02886]
  PverR02_28340: 50S ribosomal protein L3 [K02906]
  PverR02_28335: 50S ribosomal protein L4 [K02926]
  PverR02_28280: 50S ribosomal protein L5 [K02931]
  PverR02_28265: 50S ribosomal protein L6 [K02933]
  PverR02_28380: 50S ribosomal protein L7/L12 [K02935]
  PverR02_02710: 50S ribosomal protein L9 [K02939]
  PverR02_28385: 50S ribosomal protein L10 [K02864]
  PverR02_28395: 50S ribosomal protein L11 [K02867]
  PverR02_04520: 50S ribosomal protein L13 [K02871]
  PverR02_28290: 50S ribosomal protein L14 [K02874]
  PverR02_28245: 50S ribosomal protein L15 [K02876]
  PverR02_28305: 50S ribosomal protein L16 [K02878]
  PverR02_28210: 50S ribosomal protein L17 [K02879]
  PverR02_28260: 50S ribosomal protein L18 [K02881]
  PverR02_25390: 50S ribosomal protein L19 [K02884]
  PverR02_21330: 50S ribosomal protein L20 [K02887]
  PverR02_26355: 50S ribosomal protein L21 [K02888]
  PverR02_28315: 50S ribosomal protein L22 [K02890]
  PverR02_28330: 50S ribosomal protein L23 [K02892]
  PverR02_28285: 50S ribosomal protein L24 [K02895]
  PverR02_03910: 50S ribosomal protein L25/general stress protein Ctc [K02897]
  PverR02_26350: 50S ribosomal protein L27 [K02899]
  PverR02_30575: 50S ribosomal protein L28 [K02902]
  PverR02_28300: 50S ribosomal protein L29 [K02904]
  PverR02_28250: 50S ribosomal protein L30 [K02907]
  PverR02_02085: 50S ribosomal protein L31 [K02909]
  PverR02_23910: 50S ribosomal protein L32 [K02911]
  PverR02_30570: 50S ribosomal protein L33 [K02913]
  PverR02_31400: 50S ribosomal protein L34 [K02914]
  PverR02_21335: 50S ribosomal protein L35 [K02916]
  PverR02_28235: 50S ribosomal protein L36 [K02919]
  PverR02_26585: 16S ribosomal RNA [K01977]
  PverR02_03320: 16S ribosomal RNA [K01977]
  PverR02_00625: 16S ribosomal RNA [K01977]
  PverR02_10205: 16S ribosomal RNA [K01977]
  PverR02_28465: 16S ribosomal RNA [K01977]
  PverR02_21715: 16S ribosomal RNA [K01977]
  PverR02_03335: 23S ribosomal RNA [K01980]
  PverR02_28450: 23S ribosomal RNA [K01980]
  PverR02_26570: 23S ribosomal RNA [K01980]
  PverR02_10220: 23S ribosomal RNA [K01980]
  PverR02_00640: 23S ribosomal RNA [K01980]
  PverR02_21710: 23S ribosomal RNA [K01980]
  rrf (PverR02_00645): 5S ribosomal RNA [K01985]
  rrf (PverR02_28445): 5S ribosomal RNA [K01985]
  rrf (PverR02_21705): 5S ribosomal RNA [K01985]
  rrf (PverR02_00650): 5S ribosomal RNA [K01985]
  rrf (PverR02_10225): 5S ribosomal RNA [K01985]
  rrf (PverR02_03340): 5S ribosomal RNA [K01985]
  rrf (PverR02_26565): 5S ribosomal RNA [K01985]

This pathway is Ribosome - Pseudomonas veronii.
KEGG pathway pvr03010
Class: Genetic Information Processing > Translation
